A KEGG organism pathway
Organism: Streptomyces griseoaurantiacus (Prokaryotes > Bacteria > Actinomycetota > Streptomyces)
The steps and any description are KEGG's general ones. This genome's genes are matched to them by orthology.
Only part of this genome's gene assignments is listed here.

[Reactions]
* Daidzin => Daidzein. Daidzin + H2O <=> Daidzein + beta-D-Glucose (R13051, EC 3.2.1.21). Catalysed by beta-glucosidase: V9K83_08945; beta-glucosidase: V9K83_02685.
* Genistin => Genistein. Genistin + H2O <=> Genistein + beta-D-Glucose (R13052, EC 3.2.1.21). Catalysed by beta-glucosidase: V9K83_08945; beta-glucosidase: V9K83_02685.
* Isoquercitrin => Quercetin. Isoquercitrin + H2O <=> Quercetin + beta-D-Glucose (R13065, EC 3.2.1.21). Catalysed by beta-glucosidase: V9K83_08945; beta-glucosidase: V9K83_02685.
* Naringenin 7-O-beta-D-glucoside => Naringenin. Naringenin 7-O-beta-D-glucoside + H2O <=> Naringenin + beta-D-Glucose (R13081, EC 3.2.1.21). Catalysed by beta-glucosidase: V9K83_08945; beta-glucosidase: V9K83_02685.

This pathway is Degradation of flavonoids - Streptomyces griseoaurantiacus.
KEGG pathway sgrs00946
Class: Metabolism > Biosynthesis of other secondary metabolites
